3-dehydroquinate biosynthesis II (archaea) in Chlorella ohadii
Subsystem of Chlorella Ohadii GEM (fayazsoleymani/c_ohadii_GEM), a genome-scale metabolic model of Chlorella ohadii. It holds 4 reactions and 3 genes.
The model file names no subsystems; reactions are grouped by the subsystem or pathway that their identifiers have in BiGG, VMH, KEGG or MetaCyc, so a group may be only a fragment of its pathway.

- ATP [chloroplast] + L-homoserine [chloroplast] + 0.000158897 prot_KAI7846055.1 [0] => H+ [chloroplast] + ADP [chloroplast] + O-phospho-L-homoserine [chloroplast]. homoserine kinase (EC 2.7.1.39), encoded by KAI7840387.1. KEGG R01771.
- 2-amino-3,7-dideoxy-D-threo-hept-6-ulosonate [cytoplasm] + NAD+ [cytoplasm] + H2O [cytoplasm] + 4.11537e-05 prot_KAI7844557.1 [0] => ammonium [cytoplasm] + 3-dehydroquinate [cytoplasm] + NADH [cytoplasm] + H+ [cytoplasm]. dehydroquinate synthase (EC 1.4.1.24), encoded by KAI7843145.1. KEGG R08569.
- 1-18:3-2-18:2-digalactosyldiacylglycerol + 2 Reduced-ferredoxins + 2 H+ + oxygen => 1-18:3-2-18:3-digalactosyldiacylglycerol + 2 Oxidized-ferredoxins + 2 H2O in the thylakoidPlastid. 1-18:3-2-18:3-digalactosyldiacylglycerol synthase;1-18:3-2-18:2-digalactosyldiacylglycerol desaturase (EC 1.14.19.35), encoded by KAI7841385.1.
- 3,8-divinyl chlorophyllide a [endoplasmicReticulum] => 3,8-divinyl chlorophyllide a [mitochondrion]. tRXN_DIVINYLCHLOROPHYLLIDE-A_en_mi, no gene assigned.

Genes: KAI7840387.1, KAI7843145.1, KAI7841385.1